Clusters of the STRING functional association network
Organism: Strongylocentrotus purpuratus
Each line gives the genes, then the name.

W4XAD0_STRPU, W4XCT3_STRPU, W4XCT6_STRPU, W4XKP9_STRPU, W4XL70_STRPU, W4XQH7_STRPU, W4XSM0_STRPU, W4XVJ1_STRPU, W4XWU0_STRPU, W4Y0Q9_STRPU, W4Y0V7_STRPU, W4Y1U1_STRPU, W4YAG8_STRPU, W4YB86_STRPU, W4YBH5_STRPU, W4YBI0_STRPU, W4YCF1_STRPU, W4YI86_STRPU, W4YK29_STRPU, W4YKE7_STRPU, W4YLD3_STRPU, W4YNF9_STRPU, W4YSW1_STRPU, W4YWJ2_STRPU, W4YY40_STRPU, W4Z1N7_STRPU, W4Z9P7_STRPU, W4ZAX3_STRPU, W4ZFN9_STRPU, W4ZGB0_STRPU, W4ZI18_STRPU, W4ZI36_STRPU, W4ZI37_STRPU -> Oxidoreductase activity, acting on the CH-NH2 group of donors, NAD or NADP as acceptor, and Glutamine synthetase, catalytic domain
W4XAD0_STRPU, W4XKP9_STRPU, W4XL70_STRPU, W4XSM0_STRPU, W4XVJ1_STRPU, W4XWU0_STRPU, W4Y0Q9_STRPU, W4Y0V7_STRPU, W4Y1U1_STRPU, W4YB86_STRPU, W4YBH5_STRPU, W4YBI0_STRPU, W4YCF1_STRPU, W4YI86_STRPU, W4YK29_STRPU, W4YKE7_STRPU, W4YLD3_STRPU, W4YNF9_STRPU, W4YSW1_STRPU, W4YWJ2_STRPU, W4YY40_STRPU, W4Z1N7_STRPU, W4Z9P7_STRPU, W4ZFN9_STRPU, W4ZGB0_STRPU, W4ZI18_STRPU, W4ZI36_STRPU, W4ZI37_STRPU -> Mixed, incl. Oxidoreductase activity, acting on the CH-NH2 group of donors, NAD or NADP as acceptor, and Asparagine biosynthetic process
W4XAD0_STRPU, W4XKP9_STRPU, W4XL70_STRPU, W4XSM0_STRPU, W4XVJ1_STRPU, W4XWU0_STRPU, W4Y0Q9_STRPU, W4Y1U1_STRPU, W4YB86_STRPU, W4YBH5_STRPU, W4YBI0_STRPU, W4YK29_STRPU, W4YKE7_STRPU, W4YLD3_STRPU, W4YSW1_STRPU, W4YY40_STRPU, W4Z1N7_STRPU, W4Z9P7_STRPU, W4ZFN9_STRPU, W4ZGB0_STRPU, W4ZI18_STRPU, W4ZI36_STRPU, W4ZI37_STRPU -> Oxidoreductase activity, acting on the CH-NH2 group of donors, NAD or NADP as acceptor, and Asparagine biosynthetic process
W4XHX2_STRPU, W4YFF5_STRPU, W4YHY5_STRPU, W4Z4J5_STRPU, W4ZAY1_STRPU, W4ZB04_STRPU -> FACT complex, and Helix-hairpin-helix motif
W4XKP9_STRPU, W4XL70_STRPU, W4XSM0_STRPU, W4XVJ1_STRPU, W4Y0Q9_STRPU, W4Y1U1_STRPU, W4YB86_STRPU, W4YBI0_STRPU, W4YK29_STRPU, W4YKE7_STRPU, W4YLD3_STRPU, W4YSW1_STRPU, W4YY40_STRPU, W4Z9P7_STRPU, W4ZFN9_STRPU, W4ZGB0_STRPU, W4ZI37_STRPU -> Oxidoreductase activity, acting on the CH-NH2 group of donors, NAD or NADP as acceptor, and Glutamate 5-kinase activity
W4XL70_STRPU, W4XSM0_STRPU, W4Y1U1_STRPU, W4YBI0_STRPU, W4YK29_STRPU, W4YKE7_STRPU, W4YSW1_STRPU, W4Z9P7_STRPU, W4ZFN9_STRPU, W4ZGB0_STRPU -> Glutamate biosynthetic process, and Glutamate 5-kinase activity
W4YBI0_STRPU, W4YK29_STRPU, W4YSW1_STRPU, W4ZFN9_STRPU, W4ZGB0_STRPU -> Glutamate 5-kinase activity, and Ammonia assimilation cycle
W4XDY6_STRPU, W4Y7T9_STRPU, W4Y897_STRPU, W4YI85_STRPU, W4Z8P9_STRPU -> STAS domain, and Glutamine synthetase, catalytic domain
W4XHQ8_STRPU, W4XN52_STRPU, W4YC61_STRPU, W4YEJ5_STRPU, W4YK42_STRPU, W4YNH2_STRPU, W4YNH7_STRPU, W4YUC5_STRPU, W4YUC6_STRPU, W4Z0L3_STRPU, W4Z1K5_STRPU, W4Z8H7_STRPU -> Sulfate permease family, and Glutamine synthetase, catalytic domain
W4YEJ5_STRPU, W4YNH7_STRPU, W4YUC5_STRPU, W4YUC6_STRPU, W4Z0L3_STRPU, W4Z1K5_STRPU, W4Z8H7_STRPU -> Sulfate permease family, and Glutamine synthetase, catalytic domain
W4X9M4_STRPU, W4XDZ0_STRPU, W4XIF0_STRPU, W4XKS6_STRPU, W4XLD7_STRPU, W4XUG4_STRPU, W4XWU1_STRPU, W4Y0D6_STRPU, W4YP81_STRPU, W4Z0Y5_STRPU -> Asparaginase, and Asparagine biosynthetic process
W4X9M4_STRPU, W4XIF0_STRPU, W4XLD7_STRPU, W4XWU1_STRPU, W4Y0D6_STRPU -> Asparaginase, and Asparagine synthase
W4XCL4_STRPU, W4XKM5_STRPU, W4XKX3_STRPU, W4Y7M7_STRPU, W4YW50_STRPU -> Cdc73/Paf1 complex, and Preribosome binding
KAPR_STRPU, W4XAV2_STRPU, W4XE33_STRPU, W4XF43_STRPU, W4XHG9_STRPU, W4XJL5_STRPU, W4XKU6_STRPU, W4XLI9_STRPU, W4XNI1_STRPU, W4XNY2_STRPU, W4XQ44_STRPU, W4XQP5_STRPU, W4XVV9_STRPU, W4XWK8_STRPU, W4XZU6_STRPU, W4Y470_STRPU, W4Y8L8_STRPU, W4Y947_STRPU, W4Y9W2_STRPU, W4YAJ8_STRPU, W4YBB6_STRPU, W4YBJ0_STRPU, W4YFW2_STRPU, W4YJT1_STRPU, W4YL27_STRPU, W4YM06_STRPU, W4YRI6_STRPU, W4YSM1_STRPU, W4YSN0_STRPU, W4YV58_STRPU, W4YWE9_STRPU, W4YX37_STRPU, W4Z0B6_STRPU, W4Z1P7_STRPU, W4Z237_STRPU, W4Z8T7_STRPU, W4Z980_STRPU, W4ZB27_STRPU, W4ZBE2_STRPU, W4ZHL2_STRPU, W4ZI34_STRPU, W4ZJX5_STRPU -> PKA activation in glucagon signalling, and Antigen activates B Cell Receptor (BCR) leading to generation of second messengers
KAPR_STRPU, W4XAV2_STRPU, W4XF43_STRPU, W4XHG9_STRPU, W4XKU6_STRPU, W4XLI9_STRPU, W4XNY2_STRPU, W4XQ44_STRPU, W4XVV9_STRPU, W4XWK8_STRPU, W4Y470_STRPU, W4Y947_STRPU, W4YBB6_STRPU, W4YBJ0_STRPU, W4YJT1_STRPU, W4YL27_STRPU, W4YM06_STRPU, W4YRI6_STRPU, W4YSM1_STRPU, W4YV58_STRPU, W4YX37_STRPU, W4Z0B6_STRPU, W4Z1P7_STRPU, W4Z237_STRPU, W4Z980_STRPU, W4ZI34_STRPU, W4ZJX5_STRPU -> PKA activation in glucagon signalling, and cGMP-dependent protein kinase activity
KAPR_STRPU, W4XAV2_STRPU, W4XHG9_STRPU, W4XKU6_STRPU, W4XLI9_STRPU, W4XNY2_STRPU, W4XQ44_STRPU, W4XVV9_STRPU, W4Y470_STRPU, W4Y947_STRPU, W4YBB6_STRPU, W4YBJ0_STRPU, W4YJT1_STRPU, W4YL27_STRPU, W4YM06_STRPU, W4YRI6_STRPU, W4YV58_STRPU, W4YX37_STRPU, W4Z0B6_STRPU, W4Z1P7_STRPU, W4Z237_STRPU, W4ZI34_STRPU -> PKA activation in glucagon signalling, and cGMP-dependent protein kinase activity
KAPR_STRPU, W4XAV2_STRPU, W4XHG9_STRPU, W4XKU6_STRPU, W4XLI9_STRPU, W4XNY2_STRPU, W4XQ44_STRPU, W4XVV9_STRPU, W4Y470_STRPU, W4YBB6_STRPU, W4YJT1_STRPU, W4YL27_STRPU, W4YRI6_STRPU, W4YX37_STRPU, W4Z1P7_STRPU, W4Z237_STRPU, W4ZI34_STRPU -> PKA activation in glucagon signalling, and cGMP-dependent protein kinase activity
KAPR_STRPU, W4XAV2_STRPU, W4XHG9_STRPU, W4XKU6_STRPU, W4XLI9_STRPU, W4XNY2_STRPU, W4XQ44_STRPU, W4XVV9_STRPU, W4YJT1_STRPU, W4YRI6_STRPU, W4Z1P7_STRPU, W4Z237_STRPU -> Protein kinase A catalytic subunit binding, and cAMP-dependent protein kinase activity
W4XHG9_STRPU, W4XLI9_STRPU, W4XNY2_STRPU, W4YJT1_STRPU, W4YRI6_STRPU, W4Z1P7_STRPU -> cAMP-binding, and cAMP-dependent protein kinase activity
KAPR_STRPU, W4XAV2_STRPU, W4XKU6_STRPU, W4XQ44_STRPU, W4XVV9_STRPU, W4Z237_STRPU -> Protein kinase A catalytic subunit binding, and cAMP-dependent protein kinase activity
W4XF43_STRPU, W4XWK8_STRPU, W4YSM1_STRPU, W4Z980_STRPU, W4ZJX5_STRPU -> cAMP-dependent protein kinase regulator activity, and Adenylate cyclase associated (CAP) N terminal
W4XJL5_STRPU, W4XQP5_STRPU, W4Y8L8_STRPU, W4Z8T7_STRPU, W4ZB27_STRPU, W4ZBE2_STRPU, W4ZHL2_STRPU -> Inositol 1,4,5-trisphosphate-sensitive calcium-release channel activity, and Store-operated calcium entry
W4XKX2_STRPU, W4XQ38_STRPU, W4ZC42_STRPU, W4ZCX0_STRPU, W4ZJE0_STRPU -> Cdc73/Paf1 complex
Echs1, W4XB51_STRPU, W4XFY0_STRPU, W4XHL0_STRPU, W4XJ55_STRPU, W4XN76_STRPU, W4XN77_STRPU, W4XP17_STRPU, W4XP68_STRPU, W4XSD0_STRPU, W4XT17_STRPU, W4XUX4_STRPU, W4XV06_STRPU, W4XVP1_STRPU, W4XW43_STRPU, W4XXH3_STRPU, W4XY91_STRPU, W4XYE7_STRPU, W4XYN4_STRPU, W4XYN5_STRPU, W4Y2M8_STRPU, W4Y2N2_STRPU, W4Y3G1_STRPU, W4Y441_STRPU, W4Y7E5_STRPU, W4Y7E6_STRPU, W4YA78_STRPU, W4YCM4_STRPU, W4YDC1_STRPU, W4YDK8_STRPU, W4YL09_STRPU, W4YR19_STRPU, W4YV63_STRPU, W4YV64_STRPU, W4YVV1_STRPU, W4YYF6_STRPU, W4YYV9_STRPU, W4Z2N4_STRPU, W4Z351_STRPU, W4Z4H2_STRPU, W4Z4S6_STRPU, W4Z5L7_STRPU, W4Z8F7_STRPU, W4Z9B5_STRPU, W4ZA32_STRPU, W4ZAY5_STRPU, W4ZB24_STRPU, W4ZHM0_STRPU, W4ZI00_STRPU, W4ZID1_STRPU, W4ZIX4_STRPU, W4ZKS3_STRPU -> Fatty acid beta-oxidation, and Oxidoreductase activity, acting on the CH-CH group of donors, with a flavin as acceptor
Echs1, W4XB51_STRPU, W4XJ55_STRPU, W4XN76_STRPU, W4XN77_STRPU, W4XSD0_STRPU, W4XT17_STRPU, W4XUX4_STRPU, W4XV06_STRPU, W4XVP1_STRPU, W4XW43_STRPU, W4XXH3_STRPU, W4XY91_STRPU, W4XYE7_STRPU, W4XYN4_STRPU, W4XYN5_STRPU, W4Y2M8_STRPU, W4Y2N2_STRPU, W4Y3G1_STRPU, W4Y441_STRPU, W4Y7E5_STRPU, W4Y7E6_STRPU, W4YA78_STRPU, W4YL09_STRPU, W4YR19_STRPU, W4YV63_STRPU, W4YV64_STRPU, W4YYF6_STRPU, W4Z2N4_STRPU, W4Z4H2_STRPU, W4Z4S6_STRPU, W4Z5L7_STRPU, W4Z8F7_STRPU, W4ZB24_STRPU, W4ZHM0_STRPU, W4ZI00_STRPU, W4ZID1_STRPU, W4ZIX4_STRPU, W4ZKS3_STRPU -> Fatty acid beta-oxidation, and Butanoate metabolism
Echs1, W4XB51_STRPU, W4XJ55_STRPU, W4XN76_STRPU, W4XN77_STRPU, W4XSD0_STRPU, W4XT17_STRPU, W4XV06_STRPU, W4XVP1_STRPU, W4XW43_STRPU, W4XXH3_STRPU, W4XY91_STRPU, W4XYE7_STRPU, W4XYN4_STRPU, W4XYN5_STRPU, W4Y2M8_STRPU, W4Y2N2_STRPU, W4Y3G1_STRPU, W4Y441_STRPU, W4Y7E5_STRPU, W4Y7E6_STRPU, W4YA78_STRPU, W4YL09_STRPU, W4YR19_STRPU, W4YV63_STRPU, W4YYF6_STRPU, W4Z2N4_STRPU, W4Z4S6_STRPU, W4Z8F7_STRPU, W4ZB24_STRPU, W4ZHM0_STRPU, W4ZI00_STRPU, W4ZID1_STRPU, W4ZIX4_STRPU -> Fatty acid beta-oxidation, and Butanoate metabolism
Echs1, W4XB51_STRPU, W4XJ55_STRPU, W4XN76_STRPU, W4XSD0_STRPU, W4XT17_STRPU, W4XV06_STRPU, W4XVP1_STRPU, W4XXH3_STRPU, W4XY91_STRPU, W4XYE7_STRPU, W4XYN4_STRPU, W4XYN5_STRPU, W4Y2M8_STRPU, W4Y3G1_STRPU, W4Y441_STRPU, W4Y7E5_STRPU, W4Y7E6_STRPU, W4YA78_STRPU, W4YL09_STRPU, W4YR19_STRPU, W4YV63_STRPU, W4YYF6_STRPU, W4Z2N4_STRPU, W4ZB24_STRPU, W4ZHM0_STRPU, W4ZI00_STRPU, W4ZIX4_STRPU -> Fatty acid degradation, and Beta oxidation of octanoyl-CoA to hexanoyl-CoA
Echs1, W4XV06_STRPU, W4XXH3_STRPU, W4XY91_STRPU, W4XYE7_STRPU, W4XYN4_STRPU, W4XYN5_STRPU, W4Y3G1_STRPU, W4Y441_STRPU, W4YL09_STRPU, W4YR19_STRPU, W4YYF6_STRPU, W4Z2N4_STRPU, W4ZIX4_STRPU -> Beta oxidation of octanoyl-CoA to hexanoyl-CoA, and Propanoate metabolism
W4XXH3_STRPU, W4XY91_STRPU, W4YYF6_STRPU, W4Z2N4_STRPU, W4ZIX4_STRPU -> Fatty acid beta-oxidation using acyl-CoA oxidase, and Beta oxidation of butanoyl-CoA to acetyl-CoA
Echs1, W4XV06_STRPU, W4XYN4_STRPU, W4XYN5_STRPU, W4Y441_STRPU -> Beta oxidation of hexanoyl-CoA to butanoyl-CoA
W4XB51_STRPU, W4XJ55_STRPU, W4XSD0_STRPU, W4XT17_STRPU, W4XVP1_STRPU, W4Y7E5_STRPU, W4Y7E6_STRPU, W4YA78_STRPU, W4YV63_STRPU, W4ZB24_STRPU, W4ZI00_STRPU -> Mixed, incl. Beta-oxidation of very long chain fatty acids, and Acyl-CoA oxidase
W4XB51_STRPU, W4XT17_STRPU, W4XVP1_STRPU, W4Y7E5_STRPU, W4YA78_STRPU, W4ZI00_STRPU -> Mixed, incl. Phenylacetate catabolic process, and SCP-2 sterol transfer family
W4XHL0_STRPU, W4YCM4_STRPU, W4YDC1_STRPU, W4YDK8_STRPU, W4YVV1_STRPU, W4Z9B5_STRPU -> Electron transfer flavoprotein domain, and Electron transfer flavoprotein-ubiquinone oxidoreductase, 4Fe-4S
W4XA87_STRPU, W4XAP9_STRPU, W4XCV9_STRPU, W4XM45_STRPU, W4XSW7_STRPU, W4XU68_STRPU, W4Y0Y6_STRPU, W4Y8L1_STRPU, W4YEV7_STRPU, W4YRW0_STRPU, W4Z2C0_STRPU -> Mixed, incl. N-terminal half of MaoC dehydratase, and Choline/Carnitine o-acyltransferase
W4XCV9_STRPU, W4XU68_STRPU, W4YEV7_STRPU, W4YRW0_STRPU, W4Z2C0_STRPU -> Mixed, incl. Intracellular metabolism of fatty acids regulates insulin secretion, and Acyl-coenzyme A oxidase N-terminal
W4XD51_STRPU, W4XKF0_STRPU, W4YWT9_STRPU, W4YWU0_STRPU, W4Z5Q5_STRPU, W4Z5Q6_STRPU -> Medium-chain fatty acid-CoA ligase activity
W4XB61_STRPU, W4XJL1_STRPU, W4XM67_STRPU, W4XQW2_STRPU, W4XSL7_STRPU, W4Y0T7_STRPU, W4Y1P4_STRPU, W4Y2B1_STRPU, W4Y4I1_STRPU, W4Y5C4_STRPU, W4Y5U5_STRPU, W4YCJ4_STRPU, W4YCQ9_STRPU, W4YH48_STRPU, W4YTA6_STRPU, W4YU04_STRPU, W4YXL6_STRPU, W4Z352_STRPU, W4Z7F2_STRPU, W4ZIX8_STRPU -> Biotin transport and metabolism
W4XB61_STRPU, W4XJL1_STRPU, W4XM67_STRPU, W4XSL7_STRPU, W4Y0T7_STRPU, W4Y1P4_STRPU, W4Y4I1_STRPU, W4Y5C4_STRPU, W4YCJ4_STRPU, W4YXL6_STRPU, W4Z7F2_STRPU, W4ZIX8_STRPU -> Biotin transport and metabolism
W4XJL1_STRPU, W4XSL7_STRPU, W4Y1P4_STRPU, W4Y4I1_STRPU, W4Y5C4_STRPU, W4ZIX8_STRPU -> Biotin transport and metabolism
W4XB61_STRPU, W4XM67_STRPU, W4Y0T7_STRPU, W4YCJ4_STRPU, W4YXL6_STRPU, W4Z7F2_STRPU -> acetyl-CoA carboxylase activity
